Organism: Triticum turgidum
Source: MapMan bin assignment (PLAZA 5.0)

Genes assigned to this bin (2):
- TRITD5Av1G167820
- TRITD5Bv1G159710

MapMan bin: Cell cycle organisation > mitosis and meiosis > meiotic recombination > meiotic initiation > homolog pairing factor (ASY1)
Identifier: 13.3.5.1.4
Parent bin: Cell cycle organisation > mitosis and meiosis > meiotic recombination > meiotic initiation
